Organism: Xenopus tropicalis

Ligands in cell-cell communication lists:
1. bmp10: listed by ConnectomeDB2025; inferred from the human pair; PMID 16049014
2. bmp15: listed by ConnectomeDB2025; inferred from the human pair; PMID 12419820
3. bmp2: listed by ConnectomeDB2025; inferred from the human pair; PMID 10692589, 10712517, 10881198, 15064755, 19735544, 19956691, 21702718, 9748228
4. bmp4: listed by ConnectomeDB2025; inferred from the human pair; PMID 11241215, 28126904, 8006002
5. bmp6: listed by ConnectomeDB2025; inferred from the human pair; PMID 10504300, 11401330
6. bmp7: listed by ConnectomeDB2025; inferred from the human pair; PMID 8006002, 8605097
7. bmp8: listed by ConnectomeDB2025; inferred from the human pair; PMID 28465413
8. gdf10: listed by ConnectomeDB2025; inferred from the human pair; PMID 22155034
9. gdf5: listed by ConnectomeDB2025; inferred from the human pair; PMID 19956691, 9525338
10. gdf6: listed by ConnectomeDB2025; inferred from the human pair; PMID 16049014, 21702718
11. gdf7: listed by ConnectomeDB2025; inferred from the human pair; PMID 16049014, 21702718

Receptor: bmpr1a